Exchange and demand reactions in Tetrasphaera jenkinsii Ben 74
Subsystem of EMBL GEMs Tetrasphaera jenkinsii Ben 74, a genome-scale metabolic model of Tetrasphaera jenkinsii Ben 74. It holds 142 reactions.

Boundary reactions, extracellular space, both ways: D-Glucose; H2O; H+; 2-Phosphoglycolate; L-Leucine; 3-Methylbutanoic acid; L-alanine-D-glutamate-meso-2,6-diaminoheptanedioate; 4-Aminobenzoate; Chloride; 5-Dehydro-D-gluconate; Dextrin; L-Arabinose; Acetaldehyde; N-Acetyl-D-glucosamine; Acetate; Choline; Phosphate; Riboflavin; Acetyl-cystine-bimane; Adenosine; Ammonium; Adenine; D-Alanyl-D-alanine; L-Asparagine; D-Alanine; L-Glutamine; L-Arginine; AMP; Cys-Gly; Maltose; Amylose (n=300 repeat units, alpha-1,4-glc); Fe3+; L-Lysine; Ornithine; Arsenite; Arsenate; Potassium; L-Proline; Cellobiose; Methanol; Bimane; Butyrate (n-C4:0); Calcium; 1,5-Diaminopentane; Cellulose (n=6 repeating units); Citrate; Magnesium; Mn2+; Co2+; Zinc; Formate; Oxalate; CMP; CO2; Cu2+; O2; Deoxyadenosine; DAMP; DCMP; Deoxycytidine; 2-Dehydro-3-deoxy-D-gluconate; DGMP; Deoxyguanosine; Dihydroxyacetone; D-Lactate; Deoxyribose; DTMP; Ethanolamine; Ethanol; H2; Fe2+; Folate; D-Fructose; L-Fucose; D-Galactose; D-Gluconate; D-Glucuronate; Beta-1,3/1,4-glucan (Barley, n=6, Glc beta1->3,4 Glc); Beta-1,3/1,4-glucan (Barley, n=4, Glc beta1->3,4 Glc); D-Glyceraldehyde; Glycine betaine; Glycolate; Glycogen (n=1500 repeat units) (glc alpha 1,4/6 glc); Glycerol; GMP; Guanosine; Guanine; Hydrogen sulfide; Protoheme; L-Histidine; 4-Hydroxyphenylacetate; Hypoxanthine; Taurine; Isobutyrate; L-Idonate; L-Isoleucine; IMP; Myo-Inositol; Lactose; L-Lactate; Laminaribiose; Maltoheptaose; Two linked disacharide pentapeptide murein units (uncrosslinked, middle of chain); Two disacharide linked murein units, pentapeptide crosslinked tetrapeptide (A2pm->D-ala) (middle of chain); Two disacharide linked murein units, pentapeptide corsslinked tripeptide (A2pm->A2pm) (middle of chain); Three linked disacharide pentapeptide murein units (uncrosslinked, middle of chain); Three disacharide linked murein units (pentapeptide crosslinked tetrapeptide (A2pm->D-ala) tetrapeptide corsslinked tetrapeptide (A2pm->D-ala)) (middle of chain); Melibiose; Molybdate; Undecaprenyl-diphospho-N-acetylmuramoyl-(N-acetylglucosamine)-L-ala-D-glu-meso-2,6-diaminopimeloyl-D-ala-D-ala; Undecaprenyl diphosphate; Methanesulfonate; Nitrite; UMP; Nitrate; Nitric oxide; (R)-Pantothenate; Propionate (n-C3:0); L-Prolinylglycine; Putrescine; Pyridoxamine; Pyruvate; Sulfate; Urate; L-Valine; Raffinose; D-Ribose; Salmochelin-S4-Fe-III; Salmochelin-S4; D-Sorbitol; Sulfur; Sucrose; D-tartrate; Thiamin; Toluene; Thiosulfate; Xanthosine 5'-phosphate; Xanthosine; Xylotriose; Xylobiose.
Boundary reactions, cytosol, leaves the system: Bis-molybdopterin guanine dinucleotide; Siroheme.